Organism: Natrinema gari JCM 14663. Proteins placed by automatic annotation (unreviewed entries).

Sub-pathway: (R)-mevalonate from acetyl-CoA
Step 3 of 3: hydroxymethylglutaryl-CoA reductase (NADPH) (EC 1.1.1.34). Genes: C486_14022 (L9YV73)
  (R)-mevalonate + 2 NADP(+) + CoA = (3S)-3-hydroxy-3-methylglutaryl-CoA + 2 NADPH + 2 H(+) [RHEA:15989]

Pathway: (R)-mevalonate biosynthesis (metabolic intermediate biosynthesis) in Natrinema gari JCM 14663.
